UDP-alpha-D-glucuronate biosynthesis in Allopseudospirillum japonicum

Class: Nucleotide-sugar biosynthesis. Proteins placed by automatic annotation (unreviewed entries).

Sub-pathway: UDP-alpha-D-glucuronate from UDP-alpha-D-glucose
Step 1 of 1: UDP-glucose 6-dehydrogenase (EC 1.1.1.22). Genes: SAMN05421831_108110 (A0A1H6SWK6), SAMN05421831_10944 (A0A1H6TGN0)
  UDP-alpha-D-glucose + 2 NAD(+) + H2O = UDP-alpha-D-glucuronate + 2 NADH + 3 H(+) [RHEA:23596]
